Organism: Pedobacter cryophilus. Proteins placed by automatic annotation (unreviewed entries).

Sub-pathway: L-cysteine from L-serine
Step 2 of 2: cysteine synthase (EC 2.5.1.47). Genes: cysM (FA046_14080, A0A4U1BY43)
  O-acetyl-L-serine + hydrogen sulfide = L-cysteine + acetate [RHEA:14829]

Pathway: L-cysteine biosynthesis (amino-acid biosynthesis) in Pedobacter cryophilus.
